Glutathione metabolism - Chlorobaculum limnaeum
KEGG pathway clz00480
Organism: Chlorobaculum limnaeum (Prokaryotes > Bacteria > Chlorobiota > Chlorobaculum)
Projected from a reference pathway through KEGG orthologs, so not all of it need apply to this organism.
Class: Metabolism > Metabolism of other amino acids

Reactions:
- Cys-Gly => Glycine + L-Cysteine. Cys-Gly + H2O <=> L-Cysteine + Glycine (R00899, EC 3.4.11.1, 3.4.13.-). Catalysed by leucyl aminopeptidase: BIU88_05180; dipeptidase D: BIU88_05815.
- R-S-Cysteinylglycine => S-Substituted L-cysteine + Glycine. R-S-Cysteinylglycine + H2O <=> S-Substituted L-cysteine + Glycine (R04951, EC 3.4.11.1, 3.4.13.-). Catalysed by leucyl aminopeptidase: BIU88_05180; dipeptidase D: BIU88_05815.
- NADP+ => NADPH. Isocitrate + NADP+ <=> 2-Oxoglutarate + CO2 + NADPH + H+ (R00267, EC 1.1.1.42). Catalysed by isocitrate dehydrogenase: BIU88_01705.
- NADP+ => NADPH. 6-Phospho-D-gluconate + NADP+ <=> D-Ribulose 5-phosphate + CO2 + NADPH + H+ (R01528, EC 1.1.1.44). Catalysed by 6-phosphogluconate dehydrogenase: BIU88_10205.
- NADP+ => NADPH. beta-D-Glucose 6-phosphate + NADP+ <=> D-Glucono-1,5-lactone 6-phosphate + NADPH + H+ (R02736, EC 1.1.1.363, 1.1.1.49). Catalysed by glucose-6-phosphate 1-dehydrogenase: BIU88_10200.
